A KEGG organism pathway
Organism: Obesumbacterium proteus (Prokaryotes > Bacteria > Enterobacteria > Obesumbacterium)
The steps and any description are KEGG's general ones. This genome's genes are matched to them by orthology.

Reactions:
* 3-[(3aS,4S,5R,7aS)-5-Hydroxy-7a-methyl-1-oxooctahydro-1H-inden-4-yl]-3-oxopropanoyl-CoA => Acetyl-CoA + (3aS,4S,5R,7aS)-5-Hydroxy-7a-methyl-1-oxooctahydro-1H-indene-4-carboxyl-CoA. 3-[(3aS,4S,5R,7aS)-5-Hydroxy-7a-methyl-1-oxooctahydro-1H-inden-4-yl]-3-oxopropanoyl-CoA + CoA <=> (3aS,4S,5R,7aS)-5-Hydroxy-7a-methyl-1-oxooctahydro-1H-indene-4-carboxyl-CoA + Acetyl-CoA (R13479, EC 2.3.1.16). Catalysed by acetyl-CoA acyltransferase: fadA (DSM2777_01875), DSM2777_18405.
* 9-Carboxy-6-methyl-3,7-dioxononanoyl-CoA => Acetyl-CoA + 7-Carboxy-4-methyl-5-oxoheptanoyl-CoA. 9-Carboxy-6-methyl-3,7-dioxononanoyl-CoA + CoA <=> 7-Carboxy-4-methyl-5-oxoheptanoyl-CoA + Acetyl-CoA (R13483, EC 2.3.1.16). Catalysed by acetyl-CoA acyltransferase: fadA, DSM2777_18405.
* 3,24-Dioxocholest-4-en-26-oyl-CoA => Propanoyl-CoA + 3-Oxochol-4-en-24-oyl-CoA. 3,24-Dioxocholest-4-en-26-oyl-CoA + CoA <=> 3-Oxochol-4-en-24-oyl-CoA + Propanoyl-CoA (R13467, EC 2.3.1.16). Catalysed by acetyl-CoA acyltransferase: fadA, DSM2777_18405.
* 3,22-Dioxochol-4-en-24-oyl-CoA => Acetyl-CoA + 3-Oxopregnene-20-carboxyl-CoA. 3,22-Dioxochol-4-en-24-oyl-CoA + CoA <=> 3-Oxopregnene-20-carboxyl-CoA + Acetyl-CoA (R13471, EC 2.3.1.16). Catalysed by acetyl-CoA acyltransferase: fadA, DSM2777_18405.

The pathway described above: Steroid degradation - Obesumbacterium proteus
KEGG pathway opo00984
Class: Metabolism > Xenobiotics biodegradation and metabolism
